Pathway: Ribosome biogenesis in eukaryotes - Neodiprion pinetum (white pine sawfly)
KEGG pathway npt03008
Organism: Neodiprion pinetum (white pine sawfly) (Eukaryotes > Animals > Insects > Hymenoptera)
The steps and any description are KEGG's general ones. This genome's genes are matched to them by orthology.
Class: Genetic Information Processing > Translation

[Genes]
  CkIIbeta (124213869): casein kinase II subunit beta isoform X1 [K03115]
  CkIIalpha (124220362): casein kinase II subunit alpha [K03097; EC 2.7.11.1]
  Mat89Ba (124221544): nucleolar protein 6 [K14544]
  124215231: ribosomal RNA-processing protein 7 homolog [K14545]
  124222621: WD repeat-containing protein 43 [K14546]
  l(3)72Dn (124222986): U3 small nucleolar RNA-associated protein 4 homolog [K14548]
  124214061: U3 small nucleolar RNA-associated protein 15 homolog [K14549]
  l(2)k09022 (124220334): HEAT repeat-containing protein 1 homolog [K14550]
  l(2)05287 (124219671): WD repeat-containing protein 75 [K14552]
  wcd (124213029): U3 small nucleolar RNA-associated protein 18 homolog [K14553]
  124224932: WD repeat-containing protein 36 [K14554]
  124219737: transducin beta-like protein 3 [K14555]
  124211470: WD repeat-containing protein 3 [K14556]
  124221663: U3 small nucleolar RNA-associated protein 6 homolog [K14557]
  124221399: periodic tryptophan protein 2 homolog isoform X1 [K14558]
  124214030: U3 small nucleolar ribonucleoprotein protein MPP10 [K14559]
  124214042: U3 small nucleolar ribonucleoprotein protein IMP3 [K14560]
  124217683: U3 small nucleolar ribonucleoprotein protein IMP4 [K14561]
  Fib (124222816): rRNA 2'-O-methyltransferase fibrillarin isoform X1 [K14563; EC 2.1.1.-]
  Nop56 (124215719): nucleolar protein 56 [K14564]
  nop5 (124213341): nucleolar protein 58 [K14565]
  hoip (124213407): NHP2-like protein 1 homolog [K12845]
  Nop60B (124210681): H/ACA ribonucleoprotein complex subunit 4 [K11131; EC 5.4.99.-]
  NHP2 (124214673): H/ACA ribonucleoprotein complex subunit 2-like protein [K11129]
  Gar1 (124221351): H/ACA ribonucleoprotein complex subunit 1 [K11128]
  Nop10 (124223605): H/ACA ribonucleoprotein complex subunit 3 [K11130]
  Bka (124215421): rRNA-processing protein FCF1 homolog [K14566]
  drosha (124216158): ribonuclease 3 [K03685; EC 3.1.26.3]
  124217516: ribosomal RNA small subunit methyltransferase NEP1 [K14568; EC 2.1.1.260]
  124213223: ribosome biogenesis protein BMS1 homolog [K14569]
  l(1)G0020 (124220978): RNA cytidine acetyltransferase [K14521; EC 2.3.1.-]
  Rtc1 (124221452): RNA 3'-terminal phosphate cyclase-like protein isoform X1 [K11108]
  Pop1 (124219759): ribonucleases P/MRP protein subunit POP1 [K01164; EC 3.1.26.5]
  Pop4 (124213636): ribonuclease P protein subunit p29 isoform X1 [K03538; EC 3.1.26.5]
  Rpp25 (124219930): ribonuclease P protein subunit p25-like protein isoform X1 [K14525; EC 3.1.26.5]
  Rpp20 (124217774): ribonuclease P protein subunit p20 isoform X1 [K14527; EC 3.1.26.5]
  Rpp30 (124211509): ribonuclease P protein subunit p30 isoform X1 [K03539; EC 3.1.26.5]
  124211758: ribonuclease P protein subunit p40-like [K14530; EC 3.1.26.5]
  Rexo5 (124220090): uncharacterized protein Rexo5 isoform X1 [K14570; EC 3.1.-.-]
  124219072: oligoribonuclease [K13288; EC 3.1.-.-]
  pcm (124218193): 5'-3' exoribonuclease 1 isoform X1 [K12618; EC 3.1.13.-]
  Rat1 (124219079): 5'-3' exoribonuclease 2 homolog [K12619; EC 3.1.13.-]
  Non1 (124217115): nucleolar GTP-binding protein 1 [K06943]
  Ns2 (124220935): uncharacterized protein Ns2 [K14537]
  Ns1 (124217656): guanine nucleotide-binding protein-like 3 homolog [K14538]
  smid (124213442): nuclear valosin-containing protein-like isoform X1 [K14571]
  124225017: midasin [K14572]
  124221808: RNA-binding protein 28 [K14573]
  124211270: RNA-binding protein NOB1 [K11883]
  Ran (124212412): GTP-binding nuclear protein Ran [K07936]
  emb (124213828): exportin-1 [K14290]
  Nmd3 (124216693): 60S ribosomal export protein NMD3 [K07562]
  124216262: nuclear RNA export factor 1 [K14284]
  124216263: nuclear RNA export factor 1 [K14284]
  124219807: nuclear RNA export factor 1-like [K14284]
  124221659: nuclear RNA export factor 1-like [K14284]
  Nxt1 (124211960): NTF2-related export protein [K14285]
  eIF6 (124219973): eukaryotic translation initiation factor 6 [K03264]
  Sbds (124219358): ribosome maturation protein SBDS [K14574]
  124216988: elongation factor-like GTPase 1 [K14536; EC 3.6.5.-]
  Ns3 (124217075): large subunit GTPase 1 homolog [K14539; EC 3.6.1.-]
  124214135: ATPase family gene 2 protein homolog [K14575]
  Ak6 (124222694): adenylate kinase isoenzyme 6 [K18532; EC 2.7.4.3]
  RIOK1 (124213396): serine/threonine-protein kinase RIO1 [K07178; EC 2.7.11.1]
  RIOK2 (124213957): uncharacterized protein RIOK2 [K07179; EC 2.7.11.1]
  124218341: small subunit ribosomal RNA [K01979]
  124218343: small subunit ribosomal RNA [K01979]
  124218344: small subunit ribosomal RNA [K01979]
  124218345: small subunit ribosomal RNA [K01979]
  124218346: small subunit ribosomal RNA [K01979]
  124218347: small subunit ribosomal RNA [K01979]
  124218348: small subunit ribosomal RNA [K01979]
  124218349: small subunit ribosomal RNA [K01979]
  124218350: small subunit ribosomal RNA [K01979]
  124218351: small subunit ribosomal RNA [K01979]
  124218352: small subunit ribosomal RNA [K01979]
  124224036: small subunit ribosomal RNA [K01979]
  124224037: small subunit ribosomal RNA [K01979]
  124224038: small subunit ribosomal RNA [K01979]
  124224039: small subunit ribosomal RNA [K01979]
  124224040: small subunit ribosomal RNA [K01979]
  124224041: small subunit ribosomal RNA [K01979]
  124224042: small subunit ribosomal RNA [K01979]
  124224057: small subunit ribosomal RNA [K01979]
  124224058: small subunit ribosomal RNA [K01979]
  124224061: small subunit ribosomal RNA [K01979]
  124224067: small subunit ribosomal RNA [K01979]
  124224068: small subunit ribosomal RNA [K01979]
  124224086: small subunit ribosomal RNA [K01979]
  124224087: small subunit ribosomal RNA [K01979]
  124224090: small subunit ribosomal RNA [K01979]
  124224096: small subunit ribosomal RNA [K01979]
  124224097: small subunit ribosomal RNA [K01979]
  124224099: small subunit ribosomal RNA [K01979]
  124224100: small subunit ribosomal RNA [K01979]
  124224101: small subunit ribosomal RNA [K01979]
  124224109: small subunit ribosomal RNA [K01979]
  124224140: small subunit ribosomal RNA [K01979]
  124224141: small subunit ribosomal RNA [K01979]
  124224142: small subunit ribosomal RNA [K01979]
  124224149: small subunit ribosomal RNA [K01979]
  124224155: small subunit ribosomal RNA [K01979]
  124224156: small subunit ribosomal RNA [K01979]
  124224160: small subunit ribosomal RNA [K01979]
  124224161: small subunit ribosomal RNA [K01979]
  124224162: small subunit ribosomal RNA [K01979]
  124224163: small subunit ribosomal RNA [K01979]
  124224164: small subunit ribosomal RNA [K01979]
  124224165: small subunit ribosomal RNA [K01979]
  124224178: small subunit ribosomal RNA [K01979]
  124224179: small subunit ribosomal RNA [K01979]
  124224180: small subunit ribosomal RNA [K01979]
  124224181: small subunit ribosomal RNA [K01979]
  124224182: small subunit ribosomal RNA [K01979]
  124224195: small subunit ribosomal RNA [K01979]
  124224196: small subunit ribosomal RNA [K01979]
  124224197: small subunit ribosomal RNA [K01979]
  124224198: small subunit ribosomal RNA [K01979]
  124224199: small subunit ribosomal RNA [K01979]
  124224200: small subunit ribosomal RNA [K01979]
  124224213: small subunit ribosomal RNA [K01979]
  124224214: small subunit ribosomal RNA [K01979]
  124224220: small subunit ribosomal RNA [K01979]
  124224221: small subunit ribosomal RNA [K01979]
  124224229: small subunit ribosomal RNA [K01979]
  124224230: small subunit ribosomal RNA [K01979]
  124224232: small subunit ribosomal RNA [K01979]
  124224233: small subunit ribosomal RNA [K01979]
  124224234: small subunit ribosomal RNA [K01979]
  124224235: small subunit ribosomal RNA [K01979]
  124224245: small subunit ribosomal RNA [K01979]
  124224252: small subunit ribosomal RNA [K01979]
  124224253: small subunit ribosomal RNA [K01979]
  124224256: small subunit ribosomal RNA [K01979]
  124224261: small subunit ribosomal RNA [K01979]
  124224262: small subunit ribosomal RNA [K01979]
  124224268: small subunit ribosomal RNA [K01979]
  124224269: small subunit ribosomal RNA [K01979]
  124224271: small subunit ribosomal RNA [K01979]
  124224272: small subunit ribosomal RNA [K01979]
  124224281: small subunit ribosomal RNA [K01979]
  124224283: small subunit ribosomal RNA [K01979]
  124224284: small subunit ribosomal RNA [K01979]
  124224285: small subunit ribosomal RNA [K01979]
  124224286: small subunit ribosomal RNA [K01979]
  124224287: small subunit ribosomal RNA [K01979]
  124224307: small subunit ribosomal RNA [K01979]
  124224308: small subunit ribosomal RNA [K01979]
  124224310: small subunit ribosomal RNA [K01979]
  124224317: small subunit ribosomal RNA [K01979]
  124224318: small subunit ribosomal RNA [K01979]
  124224325: small subunit ribosomal RNA [K01979]
  124224326: small subunit ribosomal RNA [K01979]
  124224332: small subunit ribosomal RNA [K01979]
  124224333: small subunit ribosomal RNA [K01979]
  124224341: small subunit ribosomal RNA [K01979]
  124224342: small subunit ribosomal RNA [K01979]
  124224345: small subunit ribosomal RNA [K01979]
  124224351: small subunit ribosomal RNA [K01979]
  124224352: small subunit ribosomal RNA [K01979]
  124224358: small subunit ribosomal RNA [K01979]
  124224359: small subunit ribosomal RNA [K01979]
  124224361: small subunit ribosomal RNA [K01979]
  124224368: small subunit ribosomal RNA [K01979]
  124224369: small subunit ribosomal RNA [K01979]
  124224371: small subunit ribosomal RNA [K01979]
  124224377: small subunit ribosomal RNA [K01979]
  124224378: small subunit ribosomal RNA [K01979]
  124224382: small subunit ribosomal RNA [K01979]
  124224386: small subunit ribosomal RNA [K01979]
  124224393: small subunit ribosomal RNA [K01979]
  124224394: small subunit ribosomal RNA [K01979]
  124224398: small subunit ribosomal RNA [K01979]
  124224399: small subunit ribosomal RNA [K01979]
  124224407: small subunit ribosomal RNA [K01979]
  124224408: small subunit ribosomal RNA [K01979]
  124224415: small subunit ribosomal RNA [K01979]
  124224416: small subunit ribosomal RNA [K01979]
  124224421: small subunit ribosomal RNA [K01979]
  124224422: small subunit ribosomal RNA [K01979]
  124224425: small subunit ribosomal RNA [K01979]
  124224432: small subunit ribosomal RNA [K01979]
  124224433: small subunit ribosomal RNA [K01979]
  124224437: small subunit ribosomal RNA [K01979]
  124224438: small subunit ribosomal RNA [K01979]
  124224444: small subunit ribosomal RNA [K01979]
  124224445: small subunit ribosomal RNA [K01979]
  124224454: small subunit ribosomal RNA [K01979]
  124224455: small subunit ribosomal RNA [K01979]
  124224460: small subunit ribosomal RNA [K01979]
  124224461: small subunit ribosomal RNA [K01979]
  124224468: small subunit ribosomal RNA [K01979]
  124224470: small subunit ribosomal RNA [K01979]
  124224475: small subunit ribosomal RNA [K01979]
  124224476: small subunit ribosomal RNA [K01979]
  124224478: small subunit ribosomal RNA [K01979]
  124224480: small subunit ribosomal RNA [K01979]
  124224488: small subunit ribosomal RNA [K01979]
  124224491: small subunit ribosomal RNA [K01979]
  124224492: small subunit ribosomal RNA [K01979]
  124224496: small subunit ribosomal RNA [K01979]
  124224502: small subunit ribosomal RNA [K01979]
  124224503: small subunit ribosomal RNA [K01979]
  124224505: small subunit ribosomal RNA [K01979]
  124224512: small subunit ribosomal RNA [K01979]
  124224513: small subunit ribosomal RNA [K01979]
  124224515: small subunit ribosomal RNA [K01979]
  124224521: small subunit ribosomal RNA [K01979]
  124224522: small subunit ribosomal RNA [K01979]
  124224524: small subunit ribosomal RNA [K01979]
  124224531: small subunit ribosomal RNA [K01979]
  124224532: small subunit ribosomal RNA [K01979]
  124224536: small subunit ribosomal RNA [K01979]
  124224541: small subunit ribosomal RNA [K01979]
  124224542: small subunit ribosomal RNA [K01979]
  124224547: small subunit ribosomal RNA [K01979]
  124224555: small subunit ribosomal RNA [K01979]
  124224556: small subunit ribosomal RNA [K01979]
  124224561: small subunit ribosomal RNA [K01979]
  124224562: small subunit ribosomal RNA [K01979]
  124224567: small subunit ribosomal RNA [K01979]
  124224575: small subunit ribosomal RNA [K01979]
  124224576: small subunit ribosomal RNA [K01979]
  124224581: small subunit ribosomal RNA [K01979]
  124224582: small subunit ribosomal RNA [K01979]
  124224584: small subunit ribosomal RNA [K01979]
  124224592: small subunit ribosomal RNA [K01979]
  124224593: small subunit ribosomal RNA [K01979]
  124224598: small subunit ribosomal RNA [K01979]
  124224599: small subunit ribosomal RNA [K01979]
  124224606: small subunit ribosomal RNA [K01979]
  124224607: small subunit ribosomal RNA [K01979]
  124224609: small subunit ribosomal RNA [K01979]
  124224615: small subunit ribosomal RNA [K01979]
  124224616: small subunit ribosomal RNA [K01979]
  124224622: small subunit ribosomal RNA [K01979]
  124224625: small subunit ribosomal RNA [K01979]
  124224632: small subunit ribosomal RNA [K01979]
  124224633: small subunit ribosomal RNA [K01979]
  124218306: 5.8S ribosomal RNA [K01986]
  124218307: 5.8S ribosomal RNA [K01986]
  124218308: 5.8S ribosomal RNA [K01986]
  124218309: 5.8S ribosomal RNA [K01986]
  124218310: 5.8S ribosomal RNA [K01986]
  124218313: 5.8S ribosomal RNA [K01986]
  124218314: 5.8S ribosomal RNA [K01986]
  124218315: 5.8S ribosomal RNA [K01986]
  124218316: 5.8S ribosomal RNA [K01986]
  124218317: 5.8S ribosomal RNA [K01986]
  124218318: 5.8S ribosomal RNA [K01986]
  124218319: 5.8S ribosomal RNA [K01986]
  124218320: 5.8S ribosomal RNA [K01986]
  124218321: 5.8S ribosomal RNA [K01986]
  124218322: 5.8S ribosomal RNA [K01986]
  124218324: 5.8S ribosomal RNA [K01986]
  124218325: 5.8S ribosomal RNA [K01986]
  124218326: 5.8S ribosomal RNA [K01986]
  124218408: 5.8S ribosomal RNA [K01986]
  124218411: 5.8S ribosomal RNA [K01986]
  124218412: 5.8S ribosomal RNA [K01986]
  124218413: 5.8S ribosomal RNA [K01986]
  124218414: 5.8S ribosomal RNA [K01986]
  124218415: 5.8S ribosomal RNA [K01986]
  124224033: 5.8S ribosomal RNA [K01986]
  124224034: 5.8S ribosomal RNA [K01986]
  124224035: 5.8S ribosomal RNA [K01986]
  124224043: 5.8S ribosomal RNA [K01986]
  124224050: 5.8S ribosomal RNA [K01986]
  124224051: 5.8S ribosomal RNA [K01986]
  124224052: 5.8S ribosomal RNA [K01986]
  124224053: 5.8S ribosomal RNA [K01986]
  124224056: 5.8S ribosomal RNA [K01986]
  124224060: 5.8S ribosomal RNA [K01986]
  124224065: 5.8S ribosomal RNA [K01986]
  124224066: 5.8S ribosomal RNA [K01986]
  124224083: 5.8S ribosomal RNA [K01986]
  124224085: 5.8S ribosomal RNA [K01986]
  124224089: 5.8S ribosomal RNA [K01986]
  124224094: 5.8S ribosomal RNA [K01986]
  124224095: 5.8S ribosomal RNA [K01986]
  124224098: 5.8S ribosomal RNA [K01986]
  124224106: 5.8S ribosomal RNA [K01986]
  124224107: 5.8S ribosomal RNA [K01986]
  124224108: 5.8S ribosomal RNA [K01986]
  124224139: 5.8S ribosomal RNA [K01986]
  124224146: 5.8S ribosomal RNA [K01986]
  124224147: 5.8S ribosomal RNA [K01986]
  124224148: 5.8S ribosomal RNA [K01986]
  124224150: 5.8S ribosomal RNA [K01986]
  124224154: 5.8S ribosomal RNA [K01986]
  124224157: 5.8S ribosomal RNA [K01986]
  124224158: 5.8S ribosomal RNA [K01986]
  124224167: 5.8S ribosomal RNA [K01986]
  124224174: 5.8S ribosomal RNA [K01986]
  124224175: 5.8S ribosomal RNA [K01986]
  124224176: 5.8S ribosomal RNA [K01986]
  124224177: 5.8S ribosomal RNA [K01986]
  124224188: 5.8S ribosomal RNA [K01986]
  124224189: 5.8S ribosomal RNA [K01986]
  124224190: 5.8S ribosomal RNA [K01986]
  124224191: 5.8S ribosomal RNA [K01986]
  124224193: 5.8S ribosomal RNA [K01986]
  124224194: 5.8S ribosomal RNA [K01986]
  124224204: 5.8S ribosomal RNA [K01986]
  124224207: 5.8S ribosomal RNA [K01986]
  124224208: 5.8S ribosomal RNA [K01986]
  124224209: 5.8S ribosomal RNA [K01986]
  124224210: 5.8S ribosomal RNA [K01986]
  124224212: 5.8S ribosomal RNA [K01986]
  124224216: 5.8S ribosomal RNA [K01986]
  124224219: 5.8S ribosomal RNA [K01986]
  124224222: 5.8S ribosomal RNA [K01986]
  124224227: 5.8S ribosomal RNA [K01986]
  124224228: 5.8S ribosomal RNA [K01986]
  124224231: 5.8S ribosomal RNA [K01986]
  124224240: 5.8S ribosomal RNA [K01986]
  124224241: 5.8S ribosomal RNA [K01986]
  124224242: 5.8S ribosomal RNA [K01986]
  124224243: 5.8S ribosomal RNA [K01986]
  124224244: 5.8S ribosomal RNA [K01986]
  124224248: 5.8S ribosomal RNA [K01986]
  124224251: 5.8S ribosomal RNA [K01986]
  124224255: 5.8S ribosomal RNA [K01986]
  124224259: 5.8S ribosomal RNA [K01986]
  124224263: 5.8S ribosomal RNA [K01986]
  124224266: 5.8S ribosomal RNA [K01986]
  124224267: 5.8S ribosomal RNA [K01986]
  124224270: 5.8S ribosomal RNA [K01986]
  124224277: 5.8S ribosomal RNA [K01986]
  124224278: 5.8S ribosomal RNA [K01986]
  124224280: 5.8S ribosomal RNA [K01986]
  124224282: 5.8S ribosomal RNA [K01986]
  124224292: 5.8S ribosomal RNA [K01986]
  124224293: 5.8S ribosomal RNA [K01986]
  124224294: 5.8S ribosomal RNA [K01986]
  124224302: 5.8S ribosomal RNA [K01986]
  124224305: 5.8S ribosomal RNA [K01986]
  124224306: 5.8S ribosomal RNA [K01986]
  124224309: 5.8S ribosomal RNA [K01986]
  124224315: 5.8S ribosomal RNA [K01986]
  124224316: 5.8S ribosomal RNA [K01986]
  124224319: 5.8S ribosomal RNA [K01986]
  124224323: 5.8S ribosomal RNA [K01986]
  124224324: 5.8S ribosomal RNA [K01986]
  124224328: 5.8S ribosomal RNA [K01986]
  124224331: 5.8S ribosomal RNA [K01986]
  124224335: 5.8S ribosomal RNA [K01986]
  124224339: 5.8S ribosomal RNA [K01986]
  124224340: 5.8S ribosomal RNA [K01986]
  124224344: 5.8S ribosomal RNA [K01986]
  124224349: 5.8S ribosomal RNA [K01986]
  124224350: 5.8S ribosomal RNA [K01986]
  124224353: 5.8S ribosomal RNA [K01986]
  124224356: 5.8S ribosomal RNA [K01986]
  124224357: 5.8S ribosomal RNA [K01986]
  124224360: 5.8S ribosomal RNA [K01986]
  124224366: 5.8S ribosomal RNA [K01986]
  124224367: 5.8S ribosomal RNA [K01986]
  124224370: 5.8S ribosomal RNA [K01986]
  124224375: 5.8S ribosomal RNA [K01986]
  124224376: 5.8S ribosomal RNA [K01986]
  124224381: 5.8S ribosomal RNA [K01986]
  124224385: 5.8S ribosomal RNA [K01986]
  124224391: 5.8S ribosomal RNA [K01986]
  124224392: 5.8S ribosomal RNA [K01986]
  124224395: 5.8S ribosomal RNA [K01986]
  124224397: 5.8S ribosomal RNA [K01986]
  124224401: 5.8S ribosomal RNA [K01986]
  124224405: 5.8S ribosomal RNA [K01986]
  124224406: 5.8S ribosomal RNA [K01986]
  124224409: 5.8S ribosomal RNA [K01986]
  124224413: 5.8S ribosomal RNA [K01986]
  124224414: 5.8S ribosomal RNA [K01986]
  124224417: 5.8S ribosomal RNA [K01986]
  124224420: 5.8S ribosomal RNA [K01986]
  124224424: 5.8S ribosomal RNA [K01986]
  124224430: 5.8S ribosomal RNA [K01986]
  124224431: 5.8S ribosomal RNA [K01986]
  124224434: 5.8S ribosomal RNA [K01986]
  124224436: 5.8S ribosomal RNA [K01986]
  124224440: 5.8S ribosomal RNA [K01986]
  124224443: 5.8S ribosomal RNA [K01986]
  124224448: 5.8S ribosomal RNA [K01986]
  124224452: 5.8S ribosomal RNA [K01986]
  124224453: 5.8S ribosomal RNA [K01986]
  124224456: 5.8S ribosomal RNA [K01986]
  124224459: 5.8S ribosomal RNA [K01986]
  124224464: 5.8S ribosomal RNA [K01986]
  124224467: 5.8S ribosomal RNA [K01986]
  124224469: 5.8S ribosomal RNA [K01986]
  124224473: 5.8S ribosomal RNA [K01986]
  124224477: 5.8S ribosomal RNA [K01986]
  124224485: 5.8S ribosomal RNA [K01986]
  124224486: 5.8S ribosomal RNA [K01986]
  124224487: 5.8S ribosomal RNA [K01986]
  124224489: 5.8S ribosomal RNA [K01986]
  124224490: 5.8S ribosomal RNA [K01986]
  124224494: 5.8S ribosomal RNA [K01986]
  124224500: 5.8S ribosomal RNA [K01986]
  124224501: 5.8S ribosomal RNA [K01986]
  124224504: 5.8S ribosomal RNA [K01986]
  124224510: 5.8S ribosomal RNA [K01986]
  124224511: 5.8S ribosomal RNA [K01986]
  124224514: 5.8S ribosomal RNA [K01986]
  124224519: 5.8S ribosomal RNA [K01986]
  124224520: 5.8S ribosomal RNA [K01986]
  124224523: 5.8S ribosomal RNA [K01986]
  124224529: 5.8S ribosomal RNA [K01986]
  124224530: 5.8S ribosomal RNA [K01986]
  124224533: 5.8S ribosomal RNA [K01986]
  124224535: 5.8S ribosomal RNA [K01986]
  124224538: 5.8S ribosomal RNA [K01986]
  124224540: 5.8S ribosomal RNA [K01986]
  124224546: 5.8S ribosomal RNA [K01986]
  124224553: 5.8S ribosomal RNA [K01986]
  124224554: 5.8S ribosomal RNA [K01986]
  124224557: 5.8S ribosomal RNA [K01986]
  124224560: 5.8S ribosomal RNA [K01986]
  124224564: 5.8S ribosomal RNA [K01986]
  124224566: 5.8S ribosomal RNA [K01986]
  124224569: 5.8S ribosomal RNA [K01986]
  124224573: 5.8S ribosomal RNA [K01986]
  124224574: 5.8S ribosomal RNA [K01986]
  124224577: 5.8S ribosomal RNA [K01986]
  124224580: 5.8S ribosomal RNA [K01986]
  124224583: 5.8S ribosomal RNA [K01986]
  124224590: 5.8S ribosomal RNA [K01986]
  124224591: 5.8S ribosomal RNA [K01986]
  124224594: 5.8S ribosomal RNA [K01986]
  124224597: 5.8S ribosomal RNA [K01986]
  124224600: 5.8S ribosomal RNA [K01986]
  124224604: 5.8S ribosomal RNA [K01986]
  124224605: 5.8S ribosomal RNA [K01986]
  124224608: 5.8S ribosomal RNA [K01986]
  124224611: 5.8S ribosomal RNA [K01986]
  124224614: 5.8S ribosomal RNA [K01986]
  124224618: 5.8S ribosomal RNA [K01986]
  124224621: 5.8S ribosomal RNA [K01986]
  124224623: 5.8S ribosomal RNA [K01986]
  124224630: 5.8S ribosomal RNA [K01986]
  124224631: 5.8S ribosomal RNA [K01986]
  124218357: large subunit ribosomal RNA [K01982]
  124218359: large subunit ribosomal RNA [K01982]
  124218360: large subunit ribosomal RNA [K01982]
  124218361: large subunit ribosomal RNA [K01982]
  124218362: large subunit ribosomal RNA [K01982]
  124218363: large subunit ribosomal RNA [K01982]
  124224045: large subunit ribosomal RNA [K01982]
  124224055: large subunit ribosomal RNA [K01982]
  124224059: large subunit ribosomal RNA [K01982]
  124224062: large subunit ribosomal RNA [K01982]
  124224063: large subunit ribosomal RNA [K01982]
  124224084: large subunit ribosomal RNA [K01982]
  124224088: large subunit ribosomal RNA [K01982]
  124224091: large subunit ribosomal RNA [K01982]
  124224092: large subunit ribosomal RNA [K01982]
  124224093: large subunit ribosomal RNA [K01982]
  124224102: large subunit ribosomal RNA [K01982]
  124224103: large subunit ribosomal RNA [K01982]
  124224105: large subunit ribosomal RNA [K01982]
  124224143: large subunit ribosomal RNA [K01982]
  124224144: large subunit ribosomal RNA [K01982]
  124224145: large subunit ribosomal RNA [K01982]
  124224152: large subunit ribosomal RNA [K01982]
  124224153: large subunit ribosomal RNA [K01982]
  124224166: large subunit ribosomal RNA [K01982]
  124224168: large subunit ribosomal RNA [K01982]
  124224169: large subunit ribosomal RNA [K01982]
  124224183: large subunit ribosomal RNA [K01982]
  124224184: large subunit ribosomal RNA [K01982]
  124224185: large subunit ribosomal RNA [K01982]
  124224186: large subunit ribosomal RNA [K01982]
  124224187: large subunit ribosomal RNA [K01982]
  124224201: large subunit ribosomal RNA [K01982]
  124224202: large subunit ribosomal RNA [K01982]
  124224203: large subunit ribosomal RNA [K01982]
  124224205: large subunit ribosomal RNA [K01982]
  124224206: large subunit ribosomal RNA [K01982]
  124224215: large subunit ribosomal RNA [K01982]
  124224217: large subunit ribosomal RNA [K01982]
  124224218: large subunit ribosomal RNA [K01982]
  124224224: large subunit ribosomal RNA [K01982]
  124224225: large subunit ribosomal RNA [K01982]
  124224226: large subunit ribosomal RNA [K01982]
  124224236: large subunit ribosomal RNA [K01982]
  124224237: large subunit ribosomal RNA [K01982]
  124224238: large subunit ribosomal RNA [K01982]
  124224246: large subunit ribosomal RNA [K01982]
  124224247: large subunit ribosomal RNA [K01982]
  124224254: large subunit ribosomal RNA [K01982]
  124224257: large subunit ribosomal RNA [K01982]
  124224264: large subunit ribosomal RNA [K01982]
  124224265: large subunit ribosomal RNA [K01982]
  124224273: large subunit ribosomal RNA [K01982]
  124224274: large subunit ribosomal RNA [K01982]
  124224275: large subunit ribosomal RNA [K01982]
  124224276: large subunit ribosomal RNA [K01982]
  124224288: large subunit ribosomal RNA [K01982]
  124224289: large subunit ribosomal RNA [K01982]
  124224303: large subunit ribosomal RNA [K01982]
  124224304: large subunit ribosomal RNA [K01982]
  124224312: large subunit ribosomal RNA [K01982]
  124224313: large subunit ribosomal RNA [K01982]
  124224320: large subunit ribosomal RNA [K01982]
  124224321: large subunit ribosomal RNA [K01982]
  124224322: large subunit ribosomal RNA [K01982]
  124224329: large subunit ribosomal RNA [K01982]
  124224334: large subunit ribosomal RNA [K01982]
  124224336: large subunit ribosomal RNA [K01982]
  124224337: large subunit ribosomal RNA [K01982]
  124224338: large subunit ribosomal RNA [K01982]
  124224346: large subunit ribosomal RNA [K01982]
  124224347: large subunit ribosomal RNA [K01982]
  124224354: large subunit ribosomal RNA [K01982]
  124224355: large subunit ribosomal RNA [K01982]
  124224362: large subunit ribosomal RNA [K01982]
  124224364: large subunit ribosomal RNA [K01982]
  124224365: large subunit ribosomal RNA [K01982]
  124224372: large subunit ribosomal RNA [K01982]
  124224373: large subunit ribosomal RNA [K01982]
  124224383: large subunit ribosomal RNA [K01982]
  124224388: large subunit ribosomal RNA [K01982]
  124224389: large subunit ribosomal RNA [K01982]
  124224390: large subunit ribosomal RNA [K01982]
  124224400: large subunit ribosomal RNA [K01982]
  124224402: large subunit ribosomal RNA [K01982]
  124224404: large subunit ribosomal RNA [K01982]
  124224410: large subunit ribosomal RNA [K01982]
  124224411: large subunit ribosomal RNA [K01982]
  124224418: large subunit ribosomal RNA [K01982]
  124224423: large subunit ribosomal RNA [K01982]
  124224426: large subunit ribosomal RNA [K01982]
  124224427: large subunit ribosomal RNA [K01982]
  124224428: large subunit ribosomal RNA [K01982]
  124224435: large subunit ribosomal RNA [K01982]
  124224439: large subunit ribosomal RNA [K01982]
  124224441: large subunit ribosomal RNA [K01982]
  124224446: large subunit ribosomal RNA [K01982]
  124224449: large subunit ribosomal RNA [K01982]
  124224450: large subunit ribosomal RNA [K01982]
  124224451: large subunit ribosomal RNA [K01982]
  124224457: large subunit ribosomal RNA [K01982]
  124224462: large subunit ribosomal RNA [K01982]
  124224465: large subunit ribosomal RNA [K01982]
  124224466: large subunit ribosomal RNA [K01982]
  124224471: large subunit ribosomal RNA [K01982]
  124224472: large subunit ribosomal RNA [K01982]
  124224481: large subunit ribosomal RNA [K01982]
  124224482: large subunit ribosomal RNA [K01982]
  124224483: large subunit ribosomal RNA [K01982]
  124224493: large subunit ribosomal RNA [K01982]
  124224497: large subunit ribosomal RNA [K01982]
  124224498: large subunit ribosomal RNA [K01982]
  124224506: large subunit ribosomal RNA [K01982]
  124224507: large subunit ribosomal RNA [K01982]
  124224516: large subunit ribosomal RNA [K01982]
  124224517: large subunit ribosomal RNA [K01982]
  124224518: large subunit ribosomal RNA [K01982]
  124224525: large subunit ribosomal RNA [K01982]
  124224526: large subunit ribosomal RNA [K01982]
  124224527: large subunit ribosomal RNA [K01982]
  124224534: large subunit ribosomal RNA [K01982]
  124224537: large subunit ribosomal RNA [K01982]
  124224539: large subunit ribosomal RNA [K01982]
  124224543: large subunit ribosomal RNA [K01982]
  124224548: large subunit ribosomal RNA [K01982]
  124224549: large subunit ribosomal RNA [K01982]
  124224551: large subunit ribosomal RNA [K01982]
  124224552: large subunit ribosomal RNA [K01982]
  124224563: large subunit ribosomal RNA [K01982]
  124224565: large subunit ribosomal RNA [K01982]
  124224568: large subunit ribosomal RNA [K01982]
  124224570: large subunit ribosomal RNA [K01982]
  124224571: large subunit ribosomal RNA [K01982]
  124224572: large subunit ribosomal RNA [K01982]
  124224578: large subunit ribosomal RNA [K01982]
  124224579: large subunit ribosomal RNA [K01982]
  124224585: large subunit ribosomal RNA [K01982]
  124224587: large subunit ribosomal RNA [K01982]
  124224588: large subunit ribosomal RNA [K01982]
  124224595: large subunit ribosomal RNA [K01982]
  124224596: large subunit ribosomal RNA [K01982]
  124224601: large subunit ribosomal RNA [K01982]
  124224603: large subunit ribosomal RNA [K01982]
  124224610: large subunit ribosomal RNA [K01982]
  124224617: large subunit ribosomal RNA [K01982]
  124224619: large subunit ribosomal RNA [K01982]
  124224620: large subunit ribosomal RNA [K01982]
  124224626: large subunit ribosomal RNA [K01982]
  124224627: large subunit ribosomal RNA [K01982]
  124224628: large subunit ribosomal RNA [K01982]
  124213468: 5S ribosomal RNA [K01981]
  124218305: 5S ribosomal RNA [K01981]
  124218312: 5S ribosomal RNA [K01981]
  124218323: 5S ribosomal RNA [K01981]
  124218331: 5S ribosomal RNA [K01981]
  124218342: 5S ribosomal RNA [K01981]
  124218353: 5S ribosomal RNA [K01981]
  124218355: 5S ribosomal RNA [K01981]
  124218356: 5S ribosomal RNA [K01981]
  124218358: 5S ribosomal RNA [K01981]
  124218369: 5S ribosomal RNA [K01981]
  124218377: 5S ribosomal RNA [K01981]
  124218378: 5S ribosomal RNA [K01981]
  124218379: 5S ribosomal RNA [K01981]
  124218380: 5S ribosomal RNA [K01981]
  124218381: 5S ribosomal RNA [K01981]
  124218382: 5S ribosomal RNA [K01981]
  124218383: 5S ribosomal RNA [K01981]
  124218384: 5S ribosomal RNA [K01981]
  124218385: 5S ribosomal RNA [K01981]
  124218386: 5S ribosomal RNA [K01981]
  124218387: 5S ribosomal RNA [K01981]
  124218388: 5S ribosomal RNA [K01981]
  124218389: 5S ribosomal RNA [K01981]
  124218390: 5S ribosomal RNA [K01981]
  124218391: 5S ribosomal RNA [K01981]
  124218392: 5S ribosomal RNA [K01981]
  124218393: 5S ribosomal RNA [K01981]
  124218394: 5S ribosomal RNA [K01981]
  124218395: 5S ribosomal RNA [K01981]
  124218396: 5S ribosomal RNA [K01981]
  124218397: 5S ribosomal RNA [K01981]
  124218400: 5S ribosomal RNA [K01981]
  124218401: 5S ribosomal RNA [K01981]
  124218402: 5S ribosomal RNA [K01981]
  124218403: 5S ribosomal RNA [K01981]
  124218404: 5S ribosomal RNA [K01981]
  124218405: 5S ribosomal RNA [K01981]
  124218409: 5S ribosomal RNA [K01981]
  124220749: 5S ribosomal RNA [K01981]
  124220752: 5S ribosomal RNA [K01981]
  124220753: 5S ribosomal RNA [K01981]
  124224009: 5S ribosomal RNA [K01981]
  124224011: 5S ribosomal RNA [K01981]
  124224012: 5S ribosomal RNA [K01981]
  124224015: 5S ribosomal RNA [K01981]
  124224016: 5S ribosomal RNA [K01981]
  124224017: 5S ribosomal RNA [K01981]
  124224018: 5S ribosomal RNA [K01981]
  124210868: small nucleolar RNA U3 [K14483]
  124210869: small nucleolar RNA U3 [K14483]
